Organism: Olea europaea
Source: MapMan bin assignment (PLAZA 5.0)

Small subunit (4):
Oeu053005.1, Oeu053017.4, Oeu014919.1, Oeu053007.1

Large subunit (1):
Oeu021699.1

MapMan bin: RNA biosynthesis > RNA polymerase III-dependent transcription > TFIIIf transcription factor heterodimer
Identifier: 15.4.6
Parent bin: RNA biosynthesis > RNA polymerase III-dependent transcription
Child terms with annotated genes: RNA biosynthesis > RNA polymerase III-dependent transcription > TFIIIf transcription factor heterodimer > small subunit (4); RNA biosynthesis > RNA polymerase III-dependent transcription > TFIIIf transcription factor heterodimer > large subunit (1)
